# Fxyd1
Organism: Rattus norvegicus (translated from human by orthology)
Identifier: A0A8I5ZW12

Regulation collected from pathway and interaction resources:
Prkaca activates Fxyd1 [HPRD, KEGG, PhosphoPoint, PhosphoSite, SIGNOR, iPTMnet, phosphoELM; PMID 14597563, 15621037, 16608841, 16943195, 21220422, 21653224, 21957166, 23359667, 24105627, 26429909, 33635930]
Dmpk acts on Fxyd1 [HPRD, PhosphoPoint; PMID 10811636]
Pam (Peptidylglycine alpha-amidating monooxygenase) acts on Fxyd1 [HPRD, HPRD-phos; PMID 18052119]
Prkca acts on Fxyd1 [HPRD, NetworKIN, PhosphoSite, iPTMnet, phosphoELM; PMID 17570479]
Signalling regulators without a cited paper, each acts on Fxyd1: Prkx [HPRD, PhosphoSite, phosphoELM]
Mecp2 (Methyl-CpG-binding protein 2) represses transcription of Fxyd1 [Pavlidis2021; PMID 21394759]
Binding partners, no direction known: Atp1b1 [HPRD, SPIKE; PMID 14597563, 16189514]